Organism: Pasteurella bettyae CCUG 2042. Proteins placed by automatic annotation (unreviewed entries).

Sub-pathway: phosphatidylglycerol from CDP-diacylglycerol
Step 2 of 2: phosphatidylglycerophosphatase (EC 3.1.3.27). Genes: pgpA (HMPREF1052_0046, I3DIF1)
  a 1,2-diacyl-sn-glycero-3-phospho-(1'-sn-glycero-3'-phosphate) + H2O = a 1,2-diacyl-sn-glycero-3-phospho-(1'-sn-glycerol) + phosphate [RHEA:33751]

Pathway: phosphatidylglycerol biosynthesis (phospholipid metabolism) in Pasteurella bettyae CCUG 2042.
